L-cysteine biosynthesis in Buttiauxella brennerae ATCC 51605

Class: Amino-acid biosynthesis. Proteins placed by automatic annotation (unreviewed entries).

Sub-pathway: L-cysteine from L-serine
Step 1 of 2: serine O-acetyltransferase (EC 2.3.1.30). Genes: M975_3888 (A0A1B7IGC9)
  L-serine + acetyl-CoA = O-acetyl-L-serine + CoA [RHEA:24560]
Step 2 of 2: cysteine synthase (EC 2.5.1.47). Genes: M975_2677 (A0A1B7IM20), M975_2670 (A0A1B7IM45)
  O-acetyl-L-serine + hydrogen sulfide = L-cysteine + acetate [RHEA:14829]
